Ubiquinone biosynthesis in Caldilinea aerophila DSM 14535 NBRC 104270

Genome GCF_000281175.1 (Chloroflexota); 2 of 9 orthologous groups present.

- UbiA, 4-hydroxybenzoate polyprenyltransferase (COG0382; EC 2.5.1.39): CLDAP_RS01130 (WP_014431506.1, 307 aa)
- UbiG, 2-polyprenyl-6-hydroxyphenol methylase (COG2227; EC 2.1.1.222): CLDAP_RS00360 (WP_014431354.1, 227 aa), CLDAP_RS05535 (WP_162495687.1, 269 aa), CLDAP_RS07835 (WP_014432812.1, 264 aa), CLDAP_RS19730 (WP_014435218.1, 255 aa), CLDAP_RS20560 (WP_014431355.1, 260 aa), CLDAP_RS20880 (WP_014432334.1, 243 aa)
Not found in this genome: UbiC (COG3161), UbiD (COG0043), UbiX (COG0163), UbiH (COG0654), AarF (COG0661), COQ7 (COG2941), COQ4 (COG5031)
